Clusters of the STRING functional association network
Organism: Aspergillus sclerotialis
Each line gives the genes, then the name.

UNG1 (Uracil-DNA glycosylase); PHISCL_07339 (Apyrimidinic site lyase); PHISCL_01052 (N-glycosylase DNA lyase); PHISCL_00873 (DNA repair protein); PHISCL_02808 (Dna lyase) -> DNA-(apurinic or apyrimidinic site) endonuclease activity
PHISCL_10107 (MGMT family); PHISCL_07517 (DNA-3-methyladenine glycosylase); PHISCL_06477 (DNA_binding_1 domain-containing protein); PHISCL_03855 (DNA-3-methyladenine glycosylase); PHISCL_03079 (Oxidoreductase) -> Alkylated DNA binding, and Oxidative demethylation
PHISCL_08387 (Ribonuclease); PHISCL_06908 (Uncharacterized protein); PHISCL_04110 (Uncharacterized protein); PHISCL_02414 (Zn(2)-C6 fungal-type domain-containing protein); PHISCL_02415 (Uncharacterized protein) -> Ribonuclease H2 complex, and DNA replication
PHISCL_05711 (Uncharacterized protein); PHISCL_05388 (Meiotic recombination protein spo11); PHISCL_05712 (Uncharacterized protein); PHISCL_05387 (Meiotic recombination protein spo11); PHISCL_04379 (Universal stress protein family) -> Meiosis specific protein Spo22/ZIP4/TEX11, and Meiotic DNA double-strand break processing
PHISCL_04376 (ADP-ribosylglycohydrolase); PHISCL_06052 (Zn(2)-C6 fungal-type domain-containing protein); PHISCL_04186 (Brct domain protein); PHISCL_06913 (LRP16 family); PHISCL_08123 (C6 transcription factor Acr-2) -> POLB-Dependent Long Patch Base Excision Repair, and Macro domain
PHISCL_09631 (Uncharacterized protein); PHISCL_06538 (C2H2 finger domain protein); PHISCL_09736 (SET domain protein); PHISCL_04808 (Protein BCP1); PHISCL_02345 (Fungal specific transcription factor); PHISCL_07853 (SET domain-containing protein); PHISCL_02274 (SET domain protein); PHISCL_00586 (Uncharacterized protein); PHISCL_04222 (PDCD2_C domain protein); PHISCL_02275 (SET domain protein); PHISCL_04464 (SET domain protein) -> Mixed, incl. Peptidyl-lysine monomethylation, and Hedgehog off state
PHISCL_06538 (C2H2 finger domain protein); PHISCL_09736 (SET domain protein); PHISCL_04808 (Protein BCP1); PHISCL_02274 (SET domain protein); PHISCL_04222 (PDCD2_C domain protein); PHISCL_02275 (SET domain protein) -> Peptidyl-lysine monomethylation, and Hedgehog off state
PHISCL_10223 (Uncharacterized protein); PHISCL_09594 (60s ribosomal protein l20); PHISCL_08734 (60s ribosomal protein l11); PHISCL_08951 (60S ribosomal protein l38); PHISCL_08223 (Ribosomal protein L15); PHISCL_07789 (60s ribosomal protein); PHISCL_07745 (60S ribosomal protein L2); PHISCL_07611 (60S ribosomal protein L34); PHISCL_07399 (Uncharacterized protein); PHISCL_10699 (60S ribosomal protein L28); PHISCL_06403 (60S ribosomal protein L28); PHISCL_07962 (60S ribosomal protein L24); PHISCL_06687 (Guanine nucleotide-binding protein); PHISCL_05530 (60s ribosomal protein); PHISCL_09601 (60S ribosomal protein L22); PHISCL_05026 (60S ribosomal protein L12); PHISCL_09951 (60S ribosomal protein L3); PHISCL_03306 (60s ribosomal protein); PHISCL_06967 (60S ribosomal protein L35); PHISCL_02856 (60S ribosomal protein l26); PHISCL_07792 (Uncharacterized protein); PHISCL_07636 (60S ribosomal protein L8); PHISCL_05975 (60S ribosomal protein L30); PHISCL_07281 (Ribosomal protein); PHISCL_08054 (60s ribosomal protein l23); PHISCL_02163 (60s ribosomal protein l17); PHISCL_01987 (60S ribosomal protein L7); PHISCL_05234 (60S ribosomal protein L5); PHISCL_03108 (60S ribosomal protein L27); PHISCL_01255 (60S ribosomal protein L6); PHISCL_07322 (Ribosomal protein L19); PHISCL_00540 (60S ribosomal protein L36); PHISCL_01376 (Uncharacterized protein); PHISCL_02889 (60S ribosomal protein l9); PHISCL_04297 (Uncharacterized protein); PHISCL_00283 (60S ribosomal protein L13); PHISCL_03494 (50S ribosomal protein L31e); PHISCL_01557 (60S ribosomal protein L14); PHISCL_02091 (60S acidic ribosomal protein P0); PHISCL_01232 (60s ribosomal protein L16) -> Cytosolic large ribosomal subunit
PHISCL_09594 (60s ribosomal protein l20); PHISCL_08734 (60s ribosomal protein l11); PHISCL_08951 (60S ribosomal protein l38); PHISCL_08223 (Ribosomal protein L15); PHISCL_07789 (60s ribosomal protein); PHISCL_07745 (60S ribosomal protein L2); PHISCL_07611 (60S ribosomal protein L34); PHISCL_07399 (Uncharacterized protein); PHISCL_06403 (60S ribosomal protein L28); PHISCL_07962 (60S ribosomal protein L24); PHISCL_06687 (Guanine nucleotide-binding protein); PHISCL_05530 (60s ribosomal protein); PHISCL_09601 (60S ribosomal protein L22); PHISCL_05026 (60S ribosomal protein L12); PHISCL_09951 (60S ribosomal protein L3); PHISCL_03306 (60s ribosomal protein); PHISCL_06967 (60S ribosomal protein L35); PHISCL_02856 (60S ribosomal protein l26); PHISCL_07792 (Uncharacterized protein); PHISCL_07636 (60S ribosomal protein L8); PHISCL_05975 (60S ribosomal protein L30); PHISCL_07281 (Ribosomal protein); PHISCL_02163 (60s ribosomal protein l17); PHISCL_01987 (60S ribosomal protein L7); PHISCL_05234 (60S ribosomal protein L5); PHISCL_03108 (60S ribosomal protein L27); PHISCL_01255 (60S ribosomal protein L6); PHISCL_07322 (Ribosomal protein L19); PHISCL_00540 (60S ribosomal protein L36); PHISCL_01376 (Uncharacterized protein); PHISCL_02889 (60S ribosomal protein l9); PHISCL_04297 (Uncharacterized protein); PHISCL_03494 (50S ribosomal protein L31e); PHISCL_01557 (60S ribosomal protein L14); PHISCL_01232 (60s ribosomal protein L16) -> Cytosolic large ribosomal subunit
PHISCL_09594 (60s ribosomal protein l20); PHISCL_08734 (60s ribosomal protein l11); PHISCL_08951 (60S ribosomal protein l38); PHISCL_08223 (Ribosomal protein L15); PHISCL_07789 (60s ribosomal protein); PHISCL_07745 (60S ribosomal protein L2); PHISCL_07611 (60S ribosomal protein L34); PHISCL_06403 (60S ribosomal protein L28); PHISCL_05530 (60s ribosomal protein); PHISCL_09601 (60S ribosomal protein L22); PHISCL_05026 (60S ribosomal protein L12); PHISCL_09951 (60S ribosomal protein L3); PHISCL_03306 (60s ribosomal protein); PHISCL_06967 (60S ribosomal protein L35); PHISCL_02856 (60S ribosomal protein l26); PHISCL_07792 (Uncharacterized protein); PHISCL_07636 (60S ribosomal protein L8); PHISCL_05975 (60S ribosomal protein L30); PHISCL_02163 (60s ribosomal protein l17); PHISCL_01987 (60S ribosomal protein L7); PHISCL_05234 (60S ribosomal protein L5); PHISCL_03108 (60S ribosomal protein L27); PHISCL_01255 (60S ribosomal protein L6); PHISCL_07322 (Ribosomal protein L19); PHISCL_00540 (60S ribosomal protein L36); PHISCL_02889 (60S ribosomal protein l9); PHISCL_04297 (Uncharacterized protein); PHISCL_03494 (50S ribosomal protein L31e); PHISCL_01557 (60S ribosomal protein L14); PHISCL_01232 (60s ribosomal protein L16) -> Cytosolic large ribosomal subunit
PHISCL_08734 (60s ribosomal protein l11); PHISCL_08951 (60S ribosomal protein l38); PHISCL_07789 (60s ribosomal protein); PHISCL_07745 (60S ribosomal protein L2); PHISCL_07611 (60S ribosomal protein L34); PHISCL_06403 (60S ribosomal protein L28); PHISCL_05026 (60S ribosomal protein L12); PHISCL_09951 (60S ribosomal protein L3); PHISCL_03306 (60s ribosomal protein); PHISCL_06967 (60S ribosomal protein L35); PHISCL_02856 (60S ribosomal protein l26); PHISCL_07792 (Uncharacterized protein); PHISCL_07636 (60S ribosomal protein L8); PHISCL_05975 (60S ribosomal protein L30); PHISCL_02163 (60s ribosomal protein l17); PHISCL_01987 (60S ribosomal protein L7); PHISCL_05234 (60S ribosomal protein L5); PHISCL_03108 (60S ribosomal protein L27); PHISCL_07322 (Ribosomal protein L19); PHISCL_02889 (60S ribosomal protein l9); PHISCL_03494 (50S ribosomal protein L31e); PHISCL_01557 (60S ribosomal protein L14); PHISCL_01232 (60s ribosomal protein L16) -> Cytosolic large ribosomal subunit
PHISCL_08734 (60s ribosomal protein l11); PHISCL_07789 (60s ribosomal protein); PHISCL_07611 (60S ribosomal protein L34); PHISCL_06403 (60S ribosomal protein L28); PHISCL_05026 (60S ribosomal protein L12); PHISCL_03306 (60s ribosomal protein); PHISCL_06967 (60S ribosomal protein L35); PHISCL_07636 (60S ribosomal protein L8); PHISCL_05975 (60S ribosomal protein L30); PHISCL_01987 (60S ribosomal protein L7); PHISCL_05234 (60S ribosomal protein L5); PHISCL_03108 (60S ribosomal protein L27); PHISCL_07322 (Ribosomal protein L19); PHISCL_02889 (60S ribosomal protein l9); PHISCL_01232 (60s ribosomal protein L16) -> Cytosolic large ribosomal subunit
PHISCL_08951 (60S ribosomal protein l38); PHISCL_09951 (60S ribosomal protein L3); PHISCL_02856 (60S ribosomal protein l26); PHISCL_02163 (60s ribosomal protein l17); PHISCL_03494 (50S ribosomal protein L31e); PHISCL_01557 (60S ribosomal protein L14) -> Mixed, incl. KOW, and Ribosomal protein L3
PHISCL_09983 (Ribosomal protein S8); PHISCL_09764 (40s ribosomal protein s3); PHISCL_08949 (40S ribosomal protein S25); PHISCL_08467 (S1-like domain-containing protein); PHISCL_09581 (Uncharacterized protein); PHISCL_07874 (40s ribosomal protein s23); PHISCL_07805 (40s ribosomal protein s3); PHISCL_07965 (40S ribosomal protein S24); PHISCL_06935 (40S ribosomal protein S19); PHISCL_06096 (40S ribosomal protein S4); PHISCL_04597 (40S ribosomal protein S6); PHISCL_03910 (40s ribosomal protein S2); PHISCL_07020 (Uncharacterized protein); PHISCL_07398 (40s ribosomal protein s15); PHISCL_01871 (40s ribosomal protein S17); PHISCL_05739 (40S ribosomal protein S5); PHISCL_02060 (40S ribosomal protein S14); PHISCL_01217 (Uncharacterized protein); PHISCL_00918 (40S ribosomal protein S20); PHISCL_00673 (40S ribosomal protein S18); PHISCL_00481 (40S ribosomal protein S11); RPS1 (40S ribosomal protein S1); PHISCL_04734 (40S ribosomal protein S7); RPS0 (40S ribosomal protein S0); PHISCL_04075 (40s ribosomal protein); PHISCL_00327 (40s ribosomal protein s28); PHISCL_01048 (40s ribosomal protein s13); PHISCL_02052 (40s ribosomal protein s16); PHISCL_01384 (40S ribosomal protein S26) -> Cytosolic small ribosomal subunit, and Ribosomal protein S13
PHISCL_09983 (Ribosomal protein S8); PHISCL_08949 (40S ribosomal protein S25); PHISCL_08467 (S1-like domain-containing protein); PHISCL_07965 (40S ribosomal protein S24); PHISCL_06935 (40S ribosomal protein S19); PHISCL_06096 (40S ribosomal protein S4); PHISCL_04597 (40S ribosomal protein S6); PHISCL_03910 (40s ribosomal protein S2); PHISCL_07020 (Uncharacterized protein); PHISCL_07398 (40s ribosomal protein s15); PHISCL_01871 (40s ribosomal protein S17); PHISCL_05739 (40S ribosomal protein S5); PHISCL_02060 (40S ribosomal protein S14); PHISCL_01217 (Uncharacterized protein); PHISCL_00918 (40S ribosomal protein S20); PHISCL_00673 (40S ribosomal protein S18); RPS1 (40S ribosomal protein S1); PHISCL_04734 (40S ribosomal protein S7); RPS0 (40S ribosomal protein S0); PHISCL_04075 (40s ribosomal protein); PHISCL_00327 (40s ribosomal protein s28); PHISCL_01048 (40s ribosomal protein s13); PHISCL_02052 (40s ribosomal protein s16); PHISCL_01384 (40S ribosomal protein S26) -> Cytosolic small ribosomal subunit, and Ribosomal protein S13
PHISCL_09983 (Ribosomal protein S8); PHISCL_08949 (40S ribosomal protein S25); PHISCL_07965 (40S ribosomal protein S24); PHISCL_06935 (40S ribosomal protein S19); PHISCL_06096 (40S ribosomal protein S4); PHISCL_04597 (40S ribosomal protein S6); PHISCL_03910 (40s ribosomal protein S2); PHISCL_07020 (Uncharacterized protein); PHISCL_01871 (40s ribosomal protein S17); PHISCL_05739 (40S ribosomal protein S5); PHISCL_02060 (40S ribosomal protein S14); PHISCL_00673 (40S ribosomal protein S18); RPS1 (40S ribosomal protein S1); PHISCL_04734 (40S ribosomal protein S7); PHISCL_04075 (40s ribosomal protein); PHISCL_00327 (40s ribosomal protein s28); PHISCL_01048 (40s ribosomal protein s13); PHISCL_02052 (40s ribosomal protein s16); PHISCL_01384 (40S ribosomal protein S26) -> Cytosolic small ribosomal subunit, and Ribosomal protein S13
PHISCL_09983 (Ribosomal protein S8); PHISCL_07965 (40S ribosomal protein S24); PHISCL_06096 (40S ribosomal protein S4); PHISCL_03910 (40s ribosomal protein S2); PHISCL_01871 (40s ribosomal protein S17); PHISCL_05739 (40S ribosomal protein S5); PHISCL_02060 (40S ribosomal protein S14); PHISCL_00673 (40S ribosomal protein S18); PHISCL_01048 (40s ribosomal protein s13); PHISCL_02052 (40s ribosomal protein s16) -> Cytosolic small ribosomal subunit, and Ribosomal protein S13
PHISCL_08949 (40S ribosomal protein S25); PHISCL_06935 (40S ribosomal protein S19); PHISCL_04597 (40S ribosomal protein S6); PHISCL_07020 (Uncharacterized protein); RPS1 (40S ribosomal protein S1); PHISCL_04734 (40S ribosomal protein S7); PHISCL_04075 (40s ribosomal protein); PHISCL_00327 (40s ribosomal protein s28); PHISCL_01384 (40S ribosomal protein S26) -> Cytosolic small ribosomal subunit, and mTORC1-mediated signalling
PHISCL_07961 (Uncharacterized protein); PHISCL_07791 (Uncharacterized protein); PHISCL_07934 (Ubiquitin-like domain-containing protein); PHISCL_05543 (Ubiquitin-like domain-containing protein); PHISCL_05770 (Uncharacterized protein); PHISCL_01401 (Uncharacterized protein) -> Mixed, incl. Zinc-binding ribosomal protein, and Cyclic phosphodiesterase
PHISCL_10651 (Elongation factor 3); PHISCL_10541 (Elongation factor 3); PHISCL_11000 (mRNA export factor elf1); PHISCL_10112 (MYB DNA-binding domain protein); PHISCL_11266 (Elongation factor 3); PHISCL_10366 (Elongation factor 3); PHISCL_07157 (Uncharacterized protein); PHISCL_10928 (60s ribosomal protein L10); PHISCL_08704 (40S ribosomal protein S12); PHISCL_10332 (Elongation factor 3); PHISCL_03764 (S4 RNA-binding domain-containing protein); PHISCL_01305 (mRNA export factor elf1); PHISCL_02113 (Uncharacterized protein); PHISCL_00491 (Uncharacterized protein); PHISCL_00282 (Uncharacterized protein); PHISCL_00438 (Elongation factor 3); PHISCL_02551 (40S ribosomal protein S8); PHISCL_00989 (60S ribosomal protein L28) -> Mixed, incl. Elongation factor, and Regulation of translational termination
PHISCL_10651 (Elongation factor 3); PHISCL_10541 (Elongation factor 3); PHISCL_11000 (mRNA export factor elf1); PHISCL_11266 (Elongation factor 3); PHISCL_10366 (Elongation factor 3); PHISCL_10928 (60s ribosomal protein L10); PHISCL_10332 (Elongation factor 3); PHISCL_01305 (mRNA export factor elf1); PHISCL_00282 (Uncharacterized protein); PHISCL_00438 (Elongation factor 3) -> Elongation Factor 3, chromodomain-like insertion superfamily, and Elongation factor
PHISCL_10651 (Elongation factor 3); PHISCL_10541 (Elongation factor 3); PHISCL_11000 (mRNA export factor elf1); PHISCL_10366 (Elongation factor 3); PHISCL_10332 (Elongation factor 3) -> Elongation factor
PHISCL_10112 (MYB DNA-binding domain protein); PHISCL_07157 (Uncharacterized protein); PHISCL_03764 (S4 RNA-binding domain-containing protein); PHISCL_02113 (Uncharacterized protein); PHISCL_00491 (Uncharacterized protein) -> Mixed, incl. Ribosomal protein S8, and Ribosomal protein S13
PHISCL_11093 (GTP_EFTU_D3 domain-containing protein); PHISCL_10350 (Tr-type G domain-containing protein); PHISCL_09623 (TCTP family); PHISCL_07698 (Elongation factor); PHISCL_03647 (Glutathione S-transferase protein-domain protein); PHISCL_03111 (Uncharacterized protein); PHISCL_05393 (Uncharacterized protein) -> Eukaryotic Translation Elongation
PHISCL_09625 (Signal recognition particle); PHISCL_10130 (Signal recognition particle subunit SRP72); PHISCL_09308 (Uncharacterized protein); PHISCL_05372 (Signal recognition particle 54 kDa protein); PHISCL_05552 (Signal recognition particle subunit SRP68) -> 7S RNA binding
PHISCL_07785 (Uncharacterized protein); PHISCL_07377 (Protein DOM34 homolog); PHISCL_08370 (Elongation factor); PHISCL_07827 (Helicase ski2); PHISCL_02026 (WD_REPEATS_REGION domain-containing protein) -> Ski complex, and eRF1 domain 2
PHISCL_11084 (RNP domain protein); PHISCL_10825 (Translation initiation factor 2); PHISCL_10811 (Uncharacterized protein); PHISCL_10715 (PCI domain-containing protein); PHISCL_10314 (Uncharacterized protein); PHISCL_10357 (Uncharacterized protein); PHISCL_10267 (W2 domain-containing protein); PHISCL_10520 (RRM domain-containing protein); PHISCL_09544 (W2 domain-containing protein); PHISCL_09375 (Zinc knuckle transcription factor); PHISCL_08822 (Uncharacterized protein); PHISCL_07768 (Uncharacterized protein); TIF34 (Eukaryotic translation initiation factor 3 subunit I); TIF32 (Eukaryotic translation initiation factor 3 subunit A); INT6 (Eukaryotic translation initiation factor 3 subunit E); PHISCL_07717 (Uncharacterized protein); PHISCL_07539 (Eukaryotic translation initiation factor 3 subunit M); TIF35 (Eukaryotic translation initiation factor 3 subunit G); PHISCL_06171 (MIF4G); PHISCL_11078 (Uncharacterized protein); PHISCL_10722 (eIF2B_5 domain-containing protein); PHISCL_04397 (Uncharacterized protein); PHISCL_04304 (Translation initiation factor); PHISCL_04380 (MIF4G); PHISCL_03912 (Translation Initiation Factor); PHISCL_03371 (Eukaryotic translation initiation factor 3 subunit H); PHISCL_03538 (Ser Thr protein phosphatase); PHISCL_02915 (Eukaryotic translation initiation factor 3 subunit F); NIP1 (Eukaryotic translation initiation factor 3 subunit C); PHISCL_01892 (Translation initiation factor); PHISCL_01377 (Uncharacterized protein); PHISCL_01378 (Uncharacterized protein); PHISCL_01033 (Uncharacterized protein); PRT1 (Eukaryotic translation initiation factor 3 subunit B); HCR1 (Eukaryotic translation initiation factor 3 subunit J); PHISCL_05111 (Uncharacterized protein); PHISCL_02503 (Uncharacterized protein); PHISCL_00711 (Eukaryotic translation initiation factor 3 subunit D); PHISCL_02815 (Translation initiation factor); PHISCL_02082 (Eukaryotic translation initiation factor 3 subunit L); PHISCL_00466 (Ribonucleoprotein) -> Translation initiation factor activity, and Uncharacterised protein family UPF0662
PHISCL_10825 (Translation initiation factor 2); PHISCL_10811 (Uncharacterized protein); PHISCL_10715 (PCI domain-containing protein); PHISCL_10314 (Uncharacterized protein); PHISCL_10357 (Uncharacterized protein); PHISCL_10267 (W2 domain-containing protein); PHISCL_09544 (W2 domain-containing protein); PHISCL_09375 (Zinc knuckle transcription factor); PHISCL_08822 (Uncharacterized protein); PHISCL_07768 (Uncharacterized protein); TIF34 (Eukaryotic translation initiation factor 3 subunit I); TIF32 (Eukaryotic translation initiation factor 3 subunit A); INT6 (Eukaryotic translation initiation factor 3 subunit E); PHISCL_07717 (Uncharacterized protein); PHISCL_07539 (Eukaryotic translation initiation factor 3 subunit M); TIF35 (Eukaryotic translation initiation factor 3 subunit G); PHISCL_06171 (MIF4G); PHISCL_11078 (Uncharacterized protein); PHISCL_10722 (eIF2B_5 domain-containing protein); PHISCL_04397 (Uncharacterized protein); PHISCL_04304 (Translation initiation factor); PHISCL_04380 (MIF4G); PHISCL_03912 (Translation Initiation Factor); PHISCL_03371 (Eukaryotic translation initiation factor 3 subunit H); PHISCL_02915 (Eukaryotic translation initiation factor 3 subunit F); NIP1 (Eukaryotic translation initiation factor 3 subunit C); PHISCL_01892 (Translation initiation factor); PHISCL_01377 (Uncharacterized protein); PHISCL_01378 (Uncharacterized protein); PRT1 (Eukaryotic translation initiation factor 3 subunit B); HCR1 (Eukaryotic translation initiation factor 3 subunit J); PHISCL_05111 (Uncharacterized protein); PHISCL_02503 (Uncharacterized protein); PHISCL_00711 (Eukaryotic translation initiation factor 3 subunit D); PHISCL_02815 (Translation initiation factor); PHISCL_02082 (Eukaryotic translation initiation factor 3 subunit L) -> Translation initiation factor activity
PHISCL_10825 (Translation initiation factor 2); PHISCL_10811 (Uncharacterized protein); PHISCL_10715 (PCI domain-containing protein); PHISCL_10314 (Uncharacterized protein); PHISCL_10357 (Uncharacterized protein); PHISCL_10267 (W2 domain-containing protein); PHISCL_09544 (W2 domain-containing protein); PHISCL_08822 (Uncharacterized protein); PHISCL_07768 (Uncharacterized protein); TIF34 (Eukaryotic translation initiation factor 3 subunit I); TIF32 (Eukaryotic translation initiation factor 3 subunit A); INT6 (Eukaryotic translation initiation factor 3 subunit E); PHISCL_07539 (Eukaryotic translation initiation factor 3 subunit M); TIF35 (Eukaryotic translation initiation factor 3 subunit G); PHISCL_06171 (MIF4G); PHISCL_11078 (Uncharacterized protein); PHISCL_10722 (eIF2B_5 domain-containing protein); PHISCL_04304 (Translation initiation factor); PHISCL_04380 (MIF4G); PHISCL_03912 (Translation Initiation Factor); PHISCL_03371 (Eukaryotic translation initiation factor 3 subunit H); PHISCL_02915 (Eukaryotic translation initiation factor 3 subunit F); NIP1 (Eukaryotic translation initiation factor 3 subunit C); PHISCL_01892 (Translation initiation factor); PRT1 (Eukaryotic translation initiation factor 3 subunit B); HCR1 (Eukaryotic translation initiation factor 3 subunit J); PHISCL_05111 (Uncharacterized protein); PHISCL_00711 (Eukaryotic translation initiation factor 3 subunit D); PHISCL_02815 (Translation initiation factor); PHISCL_02082 (Eukaryotic translation initiation factor 3 subunit L) -> Eukaryotic 48S preinitiation complex, and Eukaryotic translation initiation factor 4F complex
PHISCL_10825 (Translation initiation factor 2); PHISCL_10811 (Uncharacterized protein); PHISCL_10715 (PCI domain-containing protein); PHISCL_10267 (W2 domain-containing protein); TIF34 (Eukaryotic translation initiation factor 3 subunit I); TIF32 (Eukaryotic translation initiation factor 3 subunit A); INT6 (Eukaryotic translation initiation factor 3 subunit E); PHISCL_07539 (Eukaryotic translation initiation factor 3 subunit M); TIF35 (Eukaryotic translation initiation factor 3 subunit G); PHISCL_10722 (eIF2B_5 domain-containing protein); PHISCL_03371 (Eukaryotic translation initiation factor 3 subunit H); PHISCL_02915 (Eukaryotic translation initiation factor 3 subunit F); NIP1 (Eukaryotic translation initiation factor 3 subunit C); PRT1 (Eukaryotic translation initiation factor 3 subunit B); HCR1 (Eukaryotic translation initiation factor 3 subunit J); PHISCL_00711 (Eukaryotic translation initiation factor 3 subunit D); PHISCL_02815 (Translation initiation factor); PHISCL_02082 (Eukaryotic translation initiation factor 3 subunit L) -> Eukaryotic 48S preinitiation complex
PHISCL_10811 (Uncharacterized protein); PHISCL_10715 (PCI domain-containing protein); TIF34 (Eukaryotic translation initiation factor 3 subunit I); TIF32 (Eukaryotic translation initiation factor 3 subunit A); INT6 (Eukaryotic translation initiation factor 3 subunit E); PHISCL_07539 (Eukaryotic translation initiation factor 3 subunit M); TIF35 (Eukaryotic translation initiation factor 3 subunit G); PHISCL_03371 (Eukaryotic translation initiation factor 3 subunit H); PHISCL_02915 (Eukaryotic translation initiation factor 3 subunit F); NIP1 (Eukaryotic translation initiation factor 3 subunit C); PRT1 (Eukaryotic translation initiation factor 3 subunit B); HCR1 (Eukaryotic translation initiation factor 3 subunit J); PHISCL_02082 (Eukaryotic translation initiation factor 3 subunit L) -> Eukaryotic translation initiation factor 3 complex
PHISCL_10811 (Uncharacterized protein); PHISCL_10715 (PCI domain-containing protein); INT6 (Eukaryotic translation initiation factor 3 subunit E); PHISCL_07539 (Eukaryotic translation initiation factor 3 subunit M); PHISCL_03371 (Eukaryotic translation initiation factor 3 subunit H); PRT1 (Eukaryotic translation initiation factor 3 subunit B); PHISCL_02082 (Eukaryotic translation initiation factor 3 subunit L) -> Eukaryotic translation initiation factor 3 complex
PHISCL_10357 (Uncharacterized protein); PHISCL_08822 (Uncharacterized protein); PHISCL_06171 (MIF4G); PHISCL_04380 (MIF4G); PHISCL_03912 (Translation Initiation Factor) -> Eukaryotic translation initiation factor 4F complex, and Poly-pyrimidine tract binding
PHISCL_10551 (Ribosomal protein); PHISCL_09429 (Ribosomal protein); PHISCL_09186 (Ribosomal_L5_C domain-containing protein); PHISCL_08647 (Nucleoside diphosphate kinase); PHISCL_08801 (Uncharacterized protein); PHISCL_09474 (S5 DRBM domain-containing protein); PHISCL_07977 (Uncharacterized protein); PHISCL_07877 (Uncharacterized protein); PHISCL_07181 (Ribosomal_L18e/L15P domain-containing protein); PHISCL_07100 (Uncharacterized protein); PHISCL_06608 (54S ribosomal protein); PHISCL_06394 (60S ribosomal protein L25); PHISCL_10190 (Uncharacterized protein); PHISCL_09649 (Uncharacterized protein); PHISCL_05618 (Uncharacterized protein); PHISCL_05396 (Uncharacterized protein); PHISCL_07113 (Uncharacterized protein); PHISCL_09170 (Ribosomal protein); PHISCL_07101 (Uncharacterized protein); PHISCL_05226 (Uncharacterized protein); PHISCL_05394 (Uncharacterized protein); PHISCL_10288 (Uncharacterized protein); PHISCL_05276 (MRP-L46 domain-containing protein); PHISCL_04284 (Uncharacterized protein); PHISCL_04237 (Uncharacterized protein); PHISCL_04072 (50S ribosomal protein Mrp49); PHISCL_04589 (Uncharacterized protein); PHISCL_09803 (Uncharacterized protein); PHISCL_05395 (Uncharacterized protein); PHISCL_03865 (Uncharacterized protein); PHISCL_03463 (Ribosomal_L2_C domain-containing protein); PHISCL_07087 (Uncharacterized protein); PHISCL_04037 (37S ribosomal protein Rsm24); PHISCL_03104 (Uncharacterized protein); PHISCL_02025 (Uncharacterized protein); PHISCL_02359 (Uncharacterized protein); PHISCL_01707 (Uncharacterized protein); PHISCL_02539 (50S ribosomal protein YmL27); PHISCL_06781 (Ribosomal_L16 domain-containing protein); PHISCL_01486 (L51_S25_CI-B8 domain-containing protein); PHISCL_01876 (Uncharacterized protein); PHISCL_02543 (Ribosomal protein); PHISCL_06316 (Superoxide dismutase); PHISCL_06123 (Ribosomal_L30 domain-containing protein); PHISCL_00560 (37S ribosomal protein S25, mitochondrial); PHISCL_03383 (Ribosomal protein); PHISCL_01130 (RRF domain-containing protein); PHISCL_04620 (Uncharacterized protein); PHISCL_05383 (Ribosomal protein); PHISCL_05251 (RNase III domain-containing protein); PHISCL_04085 (Uncharacterized protein); PHISCL_02051 (Uncharacterized protein); PHISCL_01887 (Elongation factor Tu); PHISCL_02866 (Ribosomal protein S15); PHISCL_02514 (Uncharacterized protein); PHISCL_00334 (Ribosomal protein); PHISCL_02360 (Uncharacterized protein) -> Organellar ribosome
